A KEGG organism pathway
Organism: Microbacterium rhizosphaerae (Prokaryotes > Bacteria > Actinomycetota > Microbacterium)
Derived from the reference map by orthology, which does not show that the pathway is active here.

[Reaction sequence 1 (genes listed for only part of it)]
1) L-Leucine <=> 4-Methyl-2-oxopentanoate. L-Leucine + 2-Oxoglutarate <=> 4-Methyl-2-oxopentanoate + L-Glutamate (R01090, EC 2.6.1.42). Catalysed by branched-chain amino acid aminotransferase: SM116_11135.
2) 4-Methyl-2-oxopentanoate + Enzyme N6-(lipoyl)lysine => [Dihydrolipoyllysine-residue (2-methylpropanoyl)transferase] S-(3-methylbutanoyl)dihydrolipoyllysine. 4-Methyl-2-oxopentanoate + Thiamin diphosphate <=> 3-Methyl-1-hydroxybutyl-ThPP + CO2 (R07601, EC 1.2.4.4). Catalysed by 2-oxoisovalerate dehydrogenase E1 component subunit alpha: SM116_01755, pdhA (SM116_10055); 2-oxoisovalerate dehydrogenase E1 component subunit beta: SM116_01760, SM116_10050. Then: 3-Methyl-1-hydroxybutyl-ThPP + Enzyme N6-(lipoyl)lysine <=> [Dihydrolipoyllysine-residue (2-methylpropanoyl)transferase] S-(3-methylbutanoyl)dihydrolipoyllysine + Thiamin diphosphate (R07602, EC 1.2.4.4). Catalysed by 2-oxoisovalerate dehydrogenase E1 component subunit alpha: SM116_01755, pdhA; 2-oxoisovalerate dehydrogenase E1 component subunit beta: SM116_01760, SM116_10050.
3) [Dihydrolipoyllysine-residue (2-methylpropanoyl)transferase] S-(3-methylbutanoyl)dihydrolipoyllysine => 3-Methylbutanoyl-CoA + Enzyme N6-(dihydrolipoyl)lysine. 3-Methylbutanoyl-CoA + Enzyme N6-(dihydrolipoyl)lysine <=> CoA + [Dihydrolipoyllysine-residue (2-methylpropanoyl)transferase] S-(3-methylbutanoyl)dihydrolipoyllysine (R04097, EC 2.3.1.168). Catalysed by 2-oxoisovalerate dehydrogenase E2 component (dihydrolipoyl transacylase): SM116_01765, SM116_10045.
4) Enzyme N6-(dihydrolipoyl)lysine => Enzyme N6-(lipoyl)lysine. Enzyme N6-(dihydrolipoyl)lysine + NAD+ <=> Enzyme N6-(lipoyl)lysine + NADH + H+ (R07618, EC 1.8.1.4). Catalysed by dihydrolipoyl dehydrogenase: lpdA (SM116_07710), lpdA (SM116_09225).
5) From the product of step 3: 3-Methylbutanoyl-CoA => 3-Methylcrotonyl-CoA. 3-Methylbutanoyl-CoA + FAD <=> 3-Methylcrotonyl-CoA + FADH2 (R04095, EC 1.3.8.7). Catalysed by acyl-CoA dehydrogenase: SM116_00740, SM116_17875.
6) 3-Methylcrotonyl-CoA => 3-Methylglutaconyl-CoA. ATP + 3-Methylcrotonyl-CoA + HCO3- <=> ADP + Orthophosphate + 3-Methylglutaconyl-CoA (R04138, EC 6.4.1.4). Catalysed by 3-methylcrotonyl-CoA carboxylase beta subunit: SM116_10035.
7) 3-Methylglutaconyl-CoA <=> (S)-3-Hydroxy-3-methylglutaryl-CoA. Reaction R02085. No gene is listed for this step.
8) (S)-3-Hydroxy-3-methylglutaryl-CoA => Acetoacetate. Reaction R01360. No gene is listed for this step.

[Further reactions]
Propanoyl-CoA => (S)-Methylmalonyl-CoA. ATP + Propanoyl-CoA + HCO3- <=> ADP + Orthophosphate + (S)-Methylmalonyl-CoA (R01859, EC 6.4.1.3). Catalysed by acetyl-CoA/propionyl-CoA/long-chain acyl-CoA carboxylase, biotin carboxylase, biotin carboxyl carrier protein: SM116_05730, SM116_10030; propionyl-CoA/long-chain acyl-CoA carboxylase carboxyl transferase subunit: SM116_05765.
3-Methyl-2-oxobutanoic acid + Thiamin diphosphate => 2-Methyl-1-hydroxypropyl-ThPP. 3-Methyl-2-oxobutanoic acid + Thiamin diphosphate <=> 2-Methyl-1-hydroxypropyl-ThPP + CO2 (R07599, EC 1.2.4.4). Catalysed by 2-oxoisovalerate dehydrogenase E1 component subunit alpha: SM116_01755, pdhA; 2-oxoisovalerate dehydrogenase E1 component subunit beta: SM116_01760, SM116_10050.
2-Methyl-1-hydroxypropyl-ThPP + Enzyme N6-(lipoyl)lysine <=> [Dihydrolipoyllysine-residue (2-methylpropanoyl)transferase] S-(2-methylpropanoyl)dihydrolipoyllysine + Thiamin diphosphate (R07600, EC 1.2.4.4). Catalysed by 2-oxoisovalerate dehydrogenase E1 component subunit alpha: SM116_01755, pdhA; 2-oxoisovalerate dehydrogenase E1 component subunit beta: SM116_01760, SM116_10050.
(S)-3-Methyl-2-oxopentanoic acid + Thiamin diphosphate => 2-Methyl-1-hydroxybutyl-ThPP. (S)-3-Methyl-2-oxopentanoic acid + Thiamin diphosphate <=> 2-Methyl-1-hydroxybutyl-ThPP + CO2 (R07603, EC 1.2.4.4). Catalysed by 2-oxoisovalerate dehydrogenase E1 component subunit alpha: SM116_01755, pdhA; 2-oxoisovalerate dehydrogenase E1 component subunit beta: SM116_01760, SM116_10050.
Enzyme N6-(lipoyl)lysine + 2-Methyl-1-hydroxybutyl-ThPP => [Dihydrolipoyllysine-residue (2-methylpropanoyl)transferase] S-(2-methylbutanoyl)dihydrolipoyllysine + Thiamin diphosphate. 2-Methyl-1-hydroxybutyl-ThPP + Enzyme N6-(lipoyl)lysine <=> [Dihydrolipoyllysine-residue (2-methylpropanoyl)transferase] S-(2-methylbutanoyl)dihydrolipoyllysine + Thiamin diphosphate (R07604, EC 1.2.4.4). Catalysed by 2-oxoisovalerate dehydrogenase E1 component subunit alpha: SM116_01755, pdhA; 2-oxoisovalerate dehydrogenase E1 component subunit beta: SM116_01760, SM116_10050.
[Dihydrolipoyllysine-residue (2-methylpropanoyl)transferase] S-(2-methylbutanoyl)dihydrolipoyllysine => (S)-2-Methylbutanoyl-CoA + Enzyme N6-(dihydrolipoyl)lysine. (S)-2-Methylbutanoyl-CoA + Enzyme N6-(dihydrolipoyl)lysine <=> CoA + [Dihydrolipoyllysine-residue (2-methylpropanoyl)transferase] S-(2-methylbutanoyl)dihydrolipoyllysine (R03174, EC 2.3.1.168). Catalysed by 2-oxoisovalerate dehydrogenase E2 component (dihydrolipoyl transacylase): SM116_01765, SM116_10045.
(S)-2-Methylbutanoyl-CoA => 2-Methylbut-2-enoyl-CoA. (S)-2-Methylbutanoyl-CoA + Acceptor <=> 2-Methylbut-2-enoyl-CoA + Reduced acceptor (R03172, EC 1.3.8.5, 1.3.8.7). Catalysed by acyl-CoA dehydrogenase: SM116_00740, SM116_17875; short-chain 2-methylacyl-CoA dehydrogenase: SM116_10025.
2-Methylbut-2-enoyl-CoA => (2S,3S)-3-Hydroxy-2-methylbutanoyl-CoA. (2S,3S)-3-Hydroxy-2-methylbutanoyl-CoA <=> 2-Methylbut-2-enoyl-CoA + H2O (R04204, EC 4.2.1.17). Catalysed by enoyl-CoA hydratase: SM116_03415.
2-Methylacetoacetyl-CoA => Propanoyl-CoA + Acetyl-CoA. Propanoyl-CoA + Acetyl-CoA <=> CoA + 2-Methylacetoacetyl-CoA (R00927, EC 2.3.1.16). Catalysed by acetyl-CoA acyltransferase: SM116_03085, SM116_09335.
Acetyl-CoA <=> Acetoacetyl-CoA. 2 Acetyl-CoA <=> CoA + Acetoacetyl-CoA (R00238, EC 2.3.1.16, 2.3.1.9). Catalysed by acetyl-CoA C-acetyltransferase: SM116_10990, SM116_11240; acetyl-CoA acyltransferase: SM116_03085, SM116_09335.
[Dihydrolipoyllysine-residue (2-methylpropanoyl)transferase] S-(2-methylpropanoyl)dihydrolipoyllysine => 2-Methylpropanoyl-CoA + Enzyme N6-(dihydrolipoyl)lysine. 2-Methylpropanoyl-CoA + Enzyme N6-(dihydrolipoyl)lysine <=> CoA + [Dihydrolipoyllysine-residue (2-methylpropanoyl)transferase] S-(2-methylpropanoyl)dihydrolipoyllysine (R02662, EC 2.3.1.168). Catalysed by 2-oxoisovalerate dehydrogenase E2 component (dihydrolipoyl transacylase): SM116_01765, SM116_10045.
2-Methylpropanoyl-CoA => 2-Methylprop-2-enoyl-CoA. 2-Methylpropanoyl-CoA + Acceptor <=> 2-Methylprop-2-enoyl-CoA + Reduced acceptor (R02661, EC 1.3.8.5, 1.3.8.7). Catalysed by acyl-CoA dehydrogenase: SM116_00740, SM116_17875; short-chain 2-methylacyl-CoA dehydrogenase: SM116_10025.
2-Methylprop-2-enoyl-CoA => (S)-3-Hydroxyisobutyryl-CoA. 2-Methylprop-2-enoyl-CoA + H2O <=> (S)-3-Hydroxyisobutyryl-CoA (R04224, EC 4.2.1.17). Catalysed by enoyl-CoA hydratase: SM116_03415.
(S)-3-Hydroxyisobutyrate <=> (S)-Methylmalonate semialdehyde. (S)-3-Hydroxyisobutyrate + NAD+ <=> (S)-Methylmalonate semialdehyde + NADH + H+ (R05066, EC 1.1.1.31). Catalysed by 3-hydroxyisobutyrate dehydrogenase: mmsB (SM116_13135), SM116_18285.
(S)-Methylmalonate semialdehyde => Methylmalonate. (S)-Methylmalonate semialdehyde + NAD+ + H2O <=> Methylmalonate + NADH + H+ (R03869, EC 1.2.1.3). Catalysed by aldehyde dehydrogenase (NAD+): SM116_02100, SM116_13545.
3-Methylcrotonyl-CoA <=> 3-Hydroxyisovaleryl-CoA. 3-Hydroxyisovaleryl-CoA <=> 3-Methylcrotonyl-CoA + H2O (R04137, EC 4.2.1.17). Catalysed by enoyl-CoA hydratase: SM116_03415.
Acetoacetate <=> Acetoacetyl-CoA. Succinyl-CoA + Acetoacetate <=> Succinate + Acetoacetyl-CoA (R00410, EC 2.8.3.5). Catalysed by 3-oxoacid CoA-transferase subunit A: SM116_11250; 3-oxoacid CoA-transferase subunit B: SM116_11245.
L-Valine <=> 3-Methyl-2-oxobutanoic acid. L-Valine + 2-Oxoglutarate <=> 3-Methyl-2-oxobutanoic acid + L-Glutamate (R01214, EC 2.6.1.42). Catalysed by branched-chain amino acid aminotransferase: SM116_11135.
2-Methyl-3-oxopropanoate => Propanoyl-CoA. 2-Methyl-3-oxopropanoate + CoA + NAD+ <=> Propanoyl-CoA + CO2 + NADH + H+ (R00922, EC 1.2.1.27). Catalysed by malonate-semialdehyde dehydrogenase (acetylating) / methylmalonate-semialdehyde dehydrogenase: SM116_13145, SM116_17405.
L-Isoleucine <=> (S)-3-Methyl-2-oxopentanoic acid. L-Isoleucine + 2-Oxoglutarate <=> (S)-3-Methyl-2-oxopentanoic acid + L-Glutamate (R02199, EC 2.6.1.42). Catalysed by branched-chain amino acid aminotransferase: SM116_11135.
L-3-Aminoisobutanoate <=> (S)-Methylmalonate semialdehyde. L-3-Aminoisobutanoate + 2-Oxoglutarate <=> (S)-Methylmalonate semialdehyde + L-Glutamate (R04188, EC 2.6.1.22). Catalysed by 4-aminobutyrate aminotransferase / (S)-3-amino-2-methylpropionate transaminase / 5-aminovalerate transaminase: gabT (SM116_14890).

[Compounds on the reference map, across all species]
Acetyl-CoA; Thiamin diphosphate; Succinyl-CoA; Propanoyl-CoA; L-Leucine; 3-Methyl-2-oxobutanoic acid; Acetoacetate; L-Valine; 4-Methyl-2-oxopentanoate; Acetoacetyl-CoA; 2-Methyl-3-oxopropanoate; (S)-3-Hydroxy-3-methylglutaryl-CoA; L-Isoleucine; 2-Methylpropanoyl-CoA; (S)-3-Methyl-2-oxopentanoic acid; (S)-Methylmalonyl-CoA; (R)-3-Amino-2-methylpropanoate; (R)-Methylmalonyl-CoA; Methylmalonate; 3-Methylbutanoyl-CoA; 3-Methylcrotonyl-CoA; 3-Methylglutaconyl-CoA; L-3-Aminoisobutanoate; 2-Methylacetoacetyl-CoA; 2-Methylbut-2-enoyl-CoA; 2-Methylprop-2-enoyl-CoA; (2S,3S)-3-Hydroxy-2-methylbutanoyl-CoA; Branched chain fatty acid; 3-Hydroxyisovaleryl-CoA; (S)-3-Hydroxyisobutyryl-CoA; (S)-3-Hydroxyisobutyrate; (S)-Methylmalonate semialdehyde; Enzyme N6-(lipoyl)lysine; Enzyme N6-(dihydrolipoyl)lysine; 3-Methyl-1-hydroxybutyl-ThPP; [Dihydrolipoyllysine-residue (2-methylpropanoyl)transferase] S-(3-methylbutanoyl)dihydrolipoyllysine; 2-Methyl-1-hydroxypropyl-ThPP; [Dihydrolipoyllysine-residue (2-methylpropanoyl)transferase] S-(2-methylpropanoyl)dihydrolipoyllysine; 2-Methyl-1-hydroxybutyl-ThPP; [Dihydrolipoyllysine-residue (2-methylpropanoyl)transferase] S-(2-methylbutanoyl)dihydrolipoyllysine; (S)-2-Methylbutanoyl-CoA; 3-Hydroxyisovalerate

This pathway is Valine, leucine and isoleucine degradation - Microbacterium rhizosphaerae.
KEGG pathway mrg00280
Class: Metabolism > Amino acid metabolism

[Related pathways]
Citrate cycle (TCA cycle); Pyrimidine metabolism; Valine, leucine and isoleucine biosynthesis; Propanoate metabolism; Terpenoid backbone biosynthesis
